Pathway: Penicillin and cephalosporin biosynthesis - Alteromonas ulvae
KEGG pathway auv00311
Organism: Alteromonas ulvae (Prokaryotes > Bacteria > other Gammaproteobacteria > Alteromonas)
Genes are placed on KEGG's reference pathway by orthology. The organism may not use every step.
Only part of this genome's gene assignments is listed here.
Class: Metabolism > Biosynthesis of other secondary metabolites

## Reactions
  Penicillin => 6-Aminopenicillanate. Penicillin + H2O <=> Carboxylate + 6-Aminopenicillanate (R02170, EC 3.5.1.11). Catalysed by penicillin G amidase: ACOJR9_08060.
